L-methionine biosynthesis via salvage pathway in Pseudoluteimonas lycopersici

Class: Amino-acid biosynthesis. Proteins placed by automatic annotation (unreviewed entries).

Sub-pathway: L-methionine from S-methyl-5-thio-alpha-D-ribose 1-phosphate
Step 1 of 6: S-methyl-5-thioribose-1-phosphate isomerase (EC 5.3.1.23). Genes: mtnA (FNZ56_02300, A0A516V2P6)
  5-(methylsulfanyl)-alpha-D-ribose 1-phosphate = 5-(methylsulfanyl)-D-ribulose 1-phosphate [RHEA:19989]
  5-deoxy-alpha-D-ribose 1-phosphate = 5-deoxy-D-ribulose 1-phosphate [RHEA:61296]
Step 2 of 6: methylthioribulose 1-phosphate dehydratase (EC 4.2.1.109). Genes: mtnB (FNZ56_04075, A0A516V3J9)
  5-(methylsulfanyl)-D-ribulose 1-phosphate = 5-methylsulfanyl-2,3-dioxopentyl phosphate + H2O [RHEA:15549]
Step 3 of 6: acireductone synthase (EC 3.1.3.77). Genes: mtnC (FNZ56_04085, A0A516V3K0)
  5-methylsulfanyl-2,3-dioxopentyl phosphate + H2O = 1,2-dihydroxy-5-(methylsulfanyl)pent-1-en-3-one + phosphate [RHEA:21700]
Step 5 of 6: acireductone dioxygenase (Ni(2+)-requiring) (EC 1.13.11.53); acireductone dioxygenase (Fe(2+)-requiring) (EC 1.13.11.54). Genes: mtnD (FNZ56_04080, A0A516V3K2)
  1,2-dihydroxy-5-(methylsulfanyl)pent-1-en-3-one + O2 = 3-(methylsulfanyl)propanoate + CO + formate + 2 H(+) [RHEA:14161]
  1,2-dihydroxy-5-(methylsulfanyl)pent-1-en-3-one + O2 = 4-methylsulfanyl-2-oxobutanoate + formate + 2 H(+) [RHEA:24504]
